propanoate fermentation to 2-methylbutanoate in Fistulifera solaris
Subsystem of 16bestgem Fistulifera solaris, a genome-scale metabolic model of Fistulifera solaris. It holds 3 reactions and 18 genes.

1. short/branched chain acyl-CoA dehydrogenase (2-METHYLACYL-COA-DEHYDROGENASE-RXN)
   (2S)-2-methylbutanoyl-CoA + an oxidized electron-transfer flavoprotein + H+ <-> (E)-2-methylcrotonoyl-CoA + a reduced electron-transfer flavoprotein  (cytosol)
   Genes: (FisN_16Hh187 and FisN_16Lh187) or (FisN_17Hh138 and FisN_17Lh138)

2. tiglyl-CoA hydratase (TIGLYLCOA-HYDROXY-RXN)
   (2S,3S)-3-hydroxy-2-methylbutanoyl-CoA <-> (E)-2-methylcrotonoyl-CoA + H2O  (cytosol)
   Genes: (FisN_6Lh156 and FisN_6Hh156) or (FisN_1Hh222 and FisN_1Lh222) or (FisN_15Hu278) or (FisN_2HuN04)

3. acetyl-CoA acyltransferase 2 (METHYLACETOACETYLCOATHIOL-RXN)
   2-methylacetoacetyl-CoA + coenzyme A <-> propanoyl-CoA + acetyl-CoA  (cytosol)
   Genes: (FisN_26Lh168 and FisN_26Hh168) or (FisN_21Hh275 and FisN_21Lh275) or (FisN_20Hh178 and FisN_20Lh178) or (FisN_10Lh167 and FisN_10Hh167)